Streptomycin biosynthesis - Neisseria brasiliensis
KEGG pathway nbl00521
Organism: Neisseria brasiliensis (Prokaryotes > Bacteria > Betaproteobacteria > Neisseria)
Genes are placed on KEGG's reference pathway by orthology. The organism may not use every step.
Class: Metabolism > Biosynthesis of other secondary metabolites

[dTDP-L-Rha biosynthesis, Glc-1P => dTDP-L-Rha (module M00793, complete in this genome)]
(1) D-Glucose 1-phosphate => dTDP-glucose. dTTP + D-Glucose 1-phosphate <=> Diphosphate + dTDP-glucose (R02328, EC 2.7.7.24). Catalysed by glucose-1-phosphate thymidylyltransferase: rfbA (GJV52_06905).
(2) dTDP-glucose => dTDP-4-oxo-6-deoxy-D-glucose. dTDP-glucose <=> dTDP-4-oxo-6-deoxy-D-glucose + H2O (R06513, EC 4.2.1.46). Catalysed by dTDP-glucose 4,6-dehydratase: rffG (GJV52_06910).
(3) dTDP-4-oxo-6-deoxy-D-glucose <=> dTDP-4-dehydro-beta-L-rhamnose (R06514, EC 5.1.3.13). Catalysed by dTDP-4-dehydrorhamnose 3,5-epimerase: rfbC (GJV52_06900).
(4) dTDP-4-dehydro-beta-L-rhamnose => dTDP-L-rhamnose. dTDP-L-rhamnose + NADP+ <=> dTDP-4-dehydro-beta-L-rhamnose + NADPH + H+ (R02777, EC 1.1.1.133). Catalysed by dTDP-4-dehydrorhamnose reductase: rfbD (GJV52_11850).

[Further reactions]
  D-Glucose 1-phosphate <=> D-Glucose 6-phosphate (R08639, EC 5.4.2.2). Catalysed by phosphoglucomutase: GJV52_01030.
  1D-myo-Inositol 3-phosphate => myo-Inositol. 1D-myo-Inositol 3-phosphate + H2O <=> myo-Inositol + Orthophosphate (R01187, EC 3.1.3.25). Catalysed by myo-inositol-1(or 4)-monophosphatase: GJV52_07295, GJV52_10790.
  D-Glucose => D-Glucose 6-phosphate. ATP + D-Glucose <=> ADP + D-Glucose 6-phosphate (R00299, EC 2.7.1.2). Catalysed by glucokinase: GJV52_08775.

[Modules complete in this genome]
  dTDP-L-Rha biosynthesis, Glc-1P => dTDP-L-Rha (M00793)
